Heme biosynthesis in Pseudoleptotrichia goodfellowii JCM16774

Genome GCF_007990505.1 (Fusobacteriota); 9 of 14 orthologous groups present.

- GlnS, Glutamyl-tRNA synthetase (COG0008; EC 6.1.1.17): FVE72_RS07250 (WP_026737817.1, 500 aa)
- HemA, Glutamyl-tRNA reductase (COG0373; EC 1.2.1.70): FVE72_RS10390 (WP_026738276.1, 341 aa)
- HemL, Glutamate-1-semialdehyde aminotransferase (COG0001; EC 5.4.3.8): FVE72_RS10375 (WP_026738273.1, 430 aa)
- HemB, Delta-aminolevulinic acid dehydratase (porphobilinogen synthase) (COG0113; EC 4.2.1.24): FVE72_RS02475 (WP_026737124.1, 324 aa)
- HemC, Porphobilinogen deaminase (COG0181; EC 2.5.1.61): FVE72_RS10385 (WP_026738275.1, 316 aa)
- HemD, Uroporphyrinogen-III synthase (COG1587; EC 4.2.1.75): FVE72_RS10380 (WP_026738274.1, 513 aa)
- HemN, Coproporphyrinogen III oxidase, SAM-dependent (COG0635; EC 1.3.98.3): FVE72_RS02080 (WP_051411804.1, 370 aa), FVE72_RS02965 (WP_026737195.1, 481 aa), FVE72_RS08565 (WP_026738011.1, 414 aa)
- FldA, Protoporphyrinogen IX dehydrogenase (menaquionone) (COG0716; EC 1.3.5.3): FVE72_RS01345 (WP_026736953.1, 164 aa), FVE72_RS05215 (WP_146966404.1, 203 aa), FVE72_RS08560 (WP_026738010.1, 171 aa), FVE72_RS10160 (WP_026738237.1, 141 aa)
- CysG2, Siroheme synthase (precorrin-2 oxidase/ferrochelatase domain) (COG1648; EC 1.3.1.76): FVE72_RS02470 (WP_026737123.1, 158 aa)
Not found in this genome: HemE (COG0407), HemF (COG0408), HemY (COG1232), HemJ (COG1981), HemH (COG0276)
